Lipid metabolism > glycerolipid biosynthesis > phosphatidylethanolamine > mitochondrial phosphatidylserine decarboxylation pathway > phosphatidylserine-transfer-dependent route > UPS2-Mdm35 phospholipid transfer complex > component UPS2
Oryza sativa ssp. japonica, MapMan bin assignment (PLAZA 5.0)

Identifier: 5.2.4.3.1.1.1
Parent bin: Lipid metabolism > glycerolipid biosynthesis > phosphatidylethanolamine > mitochondrial phosphatidylserine decarboxylation pathway > phosphatidylserine-transfer-dependent route > UPS2-Mdm35 phospholipid transfer complex

Genes assigned to this bin (2):
- LOC107278595 (uncharacterized LOC107278595)
- LOC4330534 (uncharacterized LOC4330534)
